Ppp6r3
Organism: Mus musculus (translated from human by orthology)
Evidence: text mining, prediction, high-throughput screens or automatic expansion of pathway diagrams; not curated as such by hand
Identifier: A0A286YD27

Text-mined or predicted regulation:
Prkca acts on Ppp6r3 [NetworKIN; PMID 17570479]
Prkdc (DNA-dependent protein kinase catalytic subunit) acts on Ppp6r3 [NetworKIN; PMID 17570479]
Hif1a (Hypoxia-inducible factor 1-alpha) regulates transcription of Ppp6r3 [PAZAR, DoRothEA confidence D; PMID 21447827]
Transcription factors without a cited paper, each regulates transcription of Ppp6r3: Ar, Cebpz, Deaf1, Etv1, Etv4, Foxp1, Mybl2, Nr1h3, Sox13, Sp2, Srebf2, Zhx2 [ReMap, DoRothEA confidence D]; Bdp1, Gtf2b, Nfya, Nfyb, Polr3a, Tbp [ENCODE-proximal]; Cebpa, Ctcf, Egr1, Ets1, Foxa1, Hnf4a, Prdm14, Runx1, Spi1, Stat1, Tal1, Tfap2c [PAZAR, DoRothEA confidence D]; E2f1, E2f4, Gata3 [HOCOMOCO, PAZAR, DoRothEA confidence C]; Gata2 [JASPAR, PAZAR, DoRothEA confidence C]; Mitf [HOCOMOCO, PAZAR, ReMap, DoRothEA confidence B]